# Carubv10014328m.g targets

Organism: Capsella rubella
Source: PlantRegMap
Method: promoter scan with the factor's binding motif, no further support

Genes with the motif in their promoter (542):
Carubv10000058m.g, Carubv10000176m.g, Carubv10000182m.g, Carubv10000206m.g, Carubv10000404m.g, Carubv10000476m.g, Carubv10000549m.g, Carubv10000604m.g, Carubv10000683m.g, Carubv10000843m.g, Carubv10000890m.g, Carubv10000959m.g, Carubv10001039m.g, Carubv10001256m.g, Carubv10001303m.g, Carubv10001326m.g, Carubv10001354m.g, Carubv10001509m.g, Carubv10001570m.g, Carubv10001597m.g, Carubv10001618m.g, Carubv10001622m.g, Carubv10001822m.g, Carubv10001894m.g, Carubv10001922m.g,
Carubv10002046m.g, Carubv10002049m.g, Carubv10002113m.g, Carubv10002200m.g, Carubv10002225m.g, Carubv10002282m.g, Carubv10002347m.g, Carubv10002349m.g, Carubv10002398m.g, Carubv10002451m.g, Carubv10002464m.g, Carubv10002470m.g, Carubv10002475m.g, Carubv10002521m.g, Carubv10002583m.g, Carubv10002716m.g, Carubv10002783m.g, Carubv10002814m.g, Carubv10002825m.g, Carubv10002895m.g, Carubv10003001m.g, Carubv10003074m.g, Carubv10003126m.g, Carubv10003144m.g, Carubv10003152m.g,
Carubv10003179m.g, Carubv10003268m.g, Carubv10003350m.g, Carubv10003399m.g, Carubv10003504m.g, Carubv10003524m.g, Carubv10003552m.g, Carubv10003665m.g, Carubv10003727m.g, Carubv10003761m.g, Carubv10003832m.g, Carubv10003898m.g, Carubv10003947m.g, Carubv10004000m.g, Carubv10004029m.g, Carubv10004036m.g, Carubv10004098m.g, Carubv10004236m.g, Carubv10004274m.g, Carubv10004354m.g, Carubv10004367m.g, Carubv10004392m.g, Carubv10004393m.g, Carubv10004472m.g, Carubv10004503m.g,
Carubv10004657m.g, Carubv10004662m.g, Carubv10004717m.g, Carubv10004779m.g, Carubv10004780m.g, Carubv10004786m.g, Carubv10004805m.g, Carubv10004854m.g, Carubv10004879m.g, Carubv10004887m.g, Carubv10004933m.g, Carubv10004943m.g, Carubv10004945m.g, Carubv10005006m.g, Carubv10005039m.g, Carubv10005041m.g, Carubv10005087m.g, Carubv10005103m.g, Carubv10005134m.g, Carubv10005147m.g, Carubv10005154m.g, Carubv10005172m.g, Carubv10005203m.g, Carubv10005215m.g, Carubv10005228m.g,
Carubv10005333m.g, Carubv10005356m.g, Carubv10005450m.g, Carubv10005547m.g, Carubv10005572m.g, Carubv10005617m.g, Carubv10005651m.g, Carubv10005653m.g, Carubv10005666m.g, Carubv10005768m.g, Carubv10005793m.g, Carubv10005796m.g, Carubv10005829m.g, Carubv10005920m.g, Carubv10006092m.g, Carubv10006097m.g, Carubv10006113m.g, Carubv10006127m.g, Carubv10006167m.g, Carubv10006265m.g, Carubv10006375m.g, Carubv10006392m.g, Carubv10006449m.g, Carubv10006488m.g, Carubv10006532m.g,
Carubv10006575m.g, Carubv10006582m.g, Carubv10006599m.g, Carubv10006838m.g, Carubv10006915m.g, Carubv10007068m.g, Carubv10007303m.g, Carubv10007482m.g, Carubv10007531m.g, Carubv10007587m.g, Carubv10007844m.g, Carubv10007946m.g, Carubv10008128m.g, Carubv10008224m.g, Carubv10008389m.g, Carubv10008588m.g, Carubv10008591m.g, Carubv10008610m.g, Carubv10008629m.g, Carubv10008642m.g, Carubv10008700m.g, Carubv10008731m.g, Carubv10008830m.g, Carubv10008871m.g, Carubv10008896m.g,
Carubv10008940m.g, Carubv10008955m.g, Carubv10009011m.g, Carubv10009056m.g, Carubv10009069m.g, Carubv10009110m.g, Carubv10009165m.g, Carubv10009294m.g, Carubv10009301m.g, Carubv10009335m.g, Carubv10009395m.g, Carubv10009399m.g, Carubv10009438m.g, Carubv10009478m.g, Carubv10009625m.g, Carubv10009647m.g, Carubv10009666m.g, Carubv10009738m.g, Carubv10009782m.g, Carubv10009786m.g, Carubv10009886m.g, Carubv10009956m.g, Carubv10009959m.g, Carubv10009979m.g, Carubv10009987m.g,
Carubv10010011m.g, Carubv10010109m.g, Carubv10010113m.g, Carubv10010187m.g, Carubv10010253m.g, Carubv10010256m.g, Carubv10010286m.g, Carubv10010292m.g, Carubv10010349m.g, Carubv10010391m.g, Carubv10010411m.g, Carubv10010581m.g, Carubv10010655m.g, Carubv10010742m.g, Carubv10010802m.g, Carubv10011005m.g, Carubv10011176m.g, Carubv10011203m.g, Carubv10011227m.g, Carubv10011261m.g, Carubv10011285m.g, Carubv10011567m.g, Carubv10011601m.g, Carubv10011603m.g, Carubv10011687m.g,
Carubv10011756m.g, Carubv10011833m.g, Carubv10011902m.g, Carubv10011917m.g, Carubv10011951m.g, Carubv10011988m.g, Carubv10012076m.g, Carubv10012114m.g, Carubv10012160m.g, Carubv10012465m.g, Carubv10012524m.g, Carubv10012541m.g, Carubv10012632m.g, Carubv10012642m.g, Carubv10012731m.g, Carubv10012840m.g, Carubv10012875m.g, Carubv10012922m.g, Carubv10012996m.g, Carubv10013029m.g, Carubv10013085m.g, Carubv10013124m.g, Carubv10013166m.g, Carubv10013212m.g, Carubv10013247m.g,
Carubv10013319m.g, Carubv10013408m.g, Carubv10013409m.g, Carubv10013436m.g, Carubv10013460m.g, Carubv10013496m.g, Carubv10013518m.g, Carubv10013548m.g, Carubv10013554m.g, Carubv10013628m.g, Carubv10013679m.g, Carubv10013687m.g, Carubv10013765m.g, Carubv10013776m.g, Carubv10013777m.g, Carubv10013782m.g, Carubv10013914m.g, Carubv10013922m.g, Carubv10013933m.g, Carubv10013935m.g, Carubv10013947m.g, Carubv10013971m.g, Carubv10014005m.g, Carubv10014053m.g, Carubv10014118m.g,
Carubv10014157m.g, Carubv10014164m.g, Carubv10014211m.g, Carubv10014293m.g, Carubv10014334m.g, Carubv10014458m.g, Carubv10014462m.g, Carubv10014684m.g, Carubv10014692m.g, Carubv10014706m.g, Carubv10014713m.g, Carubv10014729m.g, Carubv10014790m.g, Carubv10014824m.g, Carubv10014863m.g, Carubv10014957m.g, Carubv10015030m.g, Carubv10015071m.g, Carubv10015172m.g, Carubv10015210m.g, Carubv10015451m.g, Carubv10015607m.g, Carubv10015612m.g, Carubv10015648m.g, Carubv10015831m.g,
Carubv10015839m.g, Carubv10015875m.g, Carubv10015935m.g, Carubv10016023m.g, Carubv10016075m.g, Carubv10016203m.g, Carubv10016246m.g, Carubv10016380m.g, Carubv10016421m.g, Carubv10016431m.g, Carubv10016478m.g, Carubv10016570m.g, Carubv10016596m.g, Carubv10016624m.g, Carubv10016688m.g, Carubv10016692m.g, Carubv10016759m.g, Carubv10016815m.g, Carubv10017010m.g, Carubv10017031m.g, Carubv10017039m.g, Carubv10017086m.g, Carubv10017130m.g, Carubv10017148m.g, Carubv10017153m.g,
Carubv10017234m.g, Carubv10017359m.g, Carubv10017422m.g, Carubv10017429m.g, Carubv10017443m.g, Carubv10017512m.g, Carubv10017587m.g, Carubv10017603m.g, Carubv10017726m.g, Carubv10017737m.g, Carubv10017741m.g, Carubv10017774m.g, Carubv10017787m.g, Carubv10017808m.g, Carubv10017833m.g, Carubv10017852m.g, Carubv10017979m.g, Carubv10018092m.g, Carubv10018127m.g, Carubv10018179m.g, Carubv10018211m.g, Carubv10018283m.g, Carubv10018284m.g, Carubv10018292m.g, Carubv10018296m.g,
Carubv10018297m.g, Carubv10018342m.g, Carubv10018356m.g, Carubv10018396m.g, Carubv10018519m.g, Carubv10018538m.g, Carubv10018652m.g, Carubv10018744m.g, Carubv10018873m.g, Carubv10018908m.g, Carubv10018943m.g, Carubv10018951m.g, Carubv10018975m.g, Carubv10019030m.g, Carubv10019039m.g, Carubv10019193m.g, Carubv10019271m.g, Carubv10019338m.g, Carubv10019422m.g, Carubv10019462m.g, Carubv10019559m.g, Carubv10019572m.g, Carubv10019584m.g, Carubv10019640m.g, Carubv10019696m.g,
Carubv10019701m.g, Carubv10019739m.g, Carubv10019790m.g, Carubv10019803m.g, Carubv10019830m.g, Carubv10019870m.g, Carubv10019893m.g, Carubv10019907m.g, Carubv10019938m.g, Carubv10019949m.g, Carubv10020107m.g, Carubv10020172m.g, Carubv10020233m.g, Carubv10020263m.g, Carubv10020310m.g, Carubv10020334m.g, Carubv10020343m.g, Carubv10020494m.g, Carubv10020496m.g, Carubv10020525m.g, Carubv10020559m.g, Carubv10020597m.g, Carubv10020632m.g, Carubv10020743m.g, Carubv10020814m.g,
Carubv10020825m.g, Carubv10020841m.g, Carubv10020851m.g, Carubv10020889m.g, Carubv10020925m.g, Carubv10020935m.g, Carubv10020993m.g, Carubv10021026m.g, Carubv10021099m.g, Carubv10021174m.g, Carubv10021201m.g, Carubv10021209m.g, Carubv10021210m.g, Carubv10021266m.g, Carubv10021338m.g, Carubv10021403m.g, Carubv10021508m.g, Carubv10021552m.g, Carubv10021574m.g, Carubv10021587m.g, Carubv10021676m.g, Carubv10021684m.g, Carubv10021716m.g, Carubv10021730m.g, Carubv10021782m.g,
Carubv10021819m.g, Carubv10021848m.g, Carubv10021922m.g, Carubv10022137m.g, Carubv10022151m.g, Carubv10022153m.g, Carubv10022183m.g, Carubv10022351m.g, Carubv10022352m.g, Carubv10022354m.g, Carubv10022360m.g, Carubv10022377m.g, Carubv10022412m.g, Carubv10022521m.g, Carubv10022558m.g, Carubv10022581m.g, Carubv10022616m.g, Carubv10022635m.g, Carubv10022667m.g, Carubv10022736m.g, Carubv10022826m.g, Carubv10022934m.g, Carubv10022964m.g, Carubv10023080m.g, Carubv10023088m.g,
Carubv10023117m.g, Carubv10023180m.g, Carubv10023205m.g, Carubv10023301m.g, Carubv10023356m.g, Carubv10023411m.g, Carubv10023427m.g, Carubv10023453m.g, Carubv10023500m.g, Carubv10023601m.g, Carubv10023774m.g, Carubv10023832m.g, Carubv10023838m.g, Carubv10023856m.g, Carubv10023910m.g, Carubv10023949m.g, Carubv10023958m.g, Carubv10024111m.g, Carubv10024121m.g, Carubv10024127m.g, Carubv10024133m.g, Carubv10024150m.g, Carubv10024165m.g, Carubv10024185m.g, Carubv10024198m.g,
Carubv10024216m.g, Carubv10024270m.g, Carubv10024282m.g, Carubv10024283m.g, Carubv10024284m.g, Carubv10024318m.g, Carubv10024325m.g, Carubv10024354m.g, Carubv10024424m.g, Carubv10024433m.g, Carubv10024559m.g, Carubv10024694m.g, Carubv10024750m.g, Carubv10024821m.g, Carubv10024825m.g, Carubv10025008m.g, Carubv10025176m.g, Carubv10025183m.g, Carubv10025193m.g, Carubv10025269m.g, Carubv10025321m.g, Carubv10025322m.g, Carubv10025334m.g, Carubv10025457m.g, Carubv10025480m.g,
Carubv10025538m.g, Carubv10025675m.g, Carubv10025683m.g, Carubv10025738m.g, Carubv10025741m.g, Carubv10025744m.g, Carubv10025770m.g, Carubv10025846m.g, Carubv10026000m.g, Carubv10026032m.g, Carubv10026044m.g, Carubv10026060m.g, Carubv10026090m.g, Carubv10026170m.g, Carubv10026203m.g, Carubv10026227m.g, Carubv10026337m.g, Carubv10026354m.g, Carubv10026397m.g, Carubv10026408m.g, Carubv10026480m.g, Carubv10026509m.g, Carubv10026522m.g, Carubv10026527m.g, Carubv10026532m.g,
Carubv10026610m.g, Carubv10026622m.g, Carubv10026664m.g, Carubv10026695m.g, Carubv10026720m.g, Carubv10026746m.g, Carubv10026752m.g, Carubv10026802m.g, Carubv10026820m.g, Carubv10026824m.g, Carubv10026929m.g, Carubv10026966m.g, Carubv10026981m.g, Carubv10027009m.g, Carubv10027011m.g, Carubv10027031m.g, Carubv10027053m.g, Carubv10027064m.g, Carubv10027084m.g, Carubv10027091m.g, Carubv10027120m.g, Carubv10027203m.g, Carubv10027209m.g, Carubv10027301m.g, Carubv10027397m.g,
Carubv10027491m.g, Carubv10027516m.g, Carubv10027700m.g, Carubv10027826m.g, Carubv10027925m.g, Carubv10027941m.g, Carubv10028121m.g, Carubv10028132m.g, Carubv10028224m.g, Carubv10028256m.g, Carubv10028299m.g, Carubv10028309m.g, Carubv10028393m.g, Carubv10028431m.g, Carubv10028458m.g, Carubv10028569m.g, Carubv10028594m.g
